# Axon guidance - Piliocolobus tephrosceles (Ugandan red Colobus)
KEGG pathway pteh04360
Organism: Piliocolobus tephrosceles (Ugandan red Colobus) (Eukaryotes > Animals > Mammals > Primates)
Projected from a reference pathway through KEGG orthologs, so not all of it need apply to this organism.
Class: Organismal Systems > Development and regeneration

Axon guidance represents a key stage in the formation of neuronal network. Axons are guided by a variety of guidance factors, such as netrins, ephrins, Slits, and semaphorins. These guidance cues are read by growth cone receptors, and signal transduction pathways downstream of these receptors converge onto the Rho GTPases to elicit changes in cytoskeletal organization that determine which way the growth cone will turn.

[Interactions and regulation (reference wiring, genes placed by orthology)]
- NTNG1 binds LRRC4C.
- NTN1 activates DCC and the complex of DCC + UNC5A group (UNC5A, UNC5C, UNC5B, UNC5D).
- DCC activates PLCG1/PLCG2.
- DCC activates PTK2 by phosphorylation.
- DCC binds NCK1.
- NCK1 binds PAK1 group (PAK1, PAK2, PAK3, PAK4, PAK5, PAK6).
- PTK2 activates FYN and SRC.
- SRC activates RAC1/RAC2/RAC3 and CDC42.
- CDC42 activates PAK1 group and ABLIM1/ABLIM3/111538969 [ABLIM].
- RAC1/RAC2/RAC3 activates PAK1 group and ABLIM1/ABLIM3/111538969 [ABLIM].
- FYN activates RAC1/RAC2/RAC3 and CDC42.
- FYN inhibits RHOA.
- RHOA activates ROCK1/ROCK2.
- PLCG1/PLCG2 indirectly activates Calcium cation.
- Calcium cation activates PPP3CB group (PPP3CB, PPP3CC, PPP3CA, PPP3R2, PPP3R1).
- PPP3CB group activates NFATC2/NFATC3/NFATC4 by dephosphorylation.
- NTNG2 binds LRRC4.
- RGMA activates NEO1.
- NEO1 activates PTK2.
- NEO1 binds ARHGEF12.
- PTK2 indirectly activates RHOA.
- ROCK1/ROCK2 activates MYL5 group (MYL5, MYL9, MYL12B, MYL12A) by phosphorylation.
- PTK2 activates DCC and UNC5A group by phosphorylation.
- UNC5A group binds PTPN11.
- SRC activates DCC and UNC5A group by phosphorylation.
- EFNA2 group (EFNA2, EFNA5, EFNA4, EFNA3, EFNA1) activates RASA1, FYN and EPHA1 group (EPHA1, EPHA2, EPHA3, EPHA4, EPHA5, EPHA6, EPHA7, EPHA8).
- EPHA1 group activates ABL1, RASA1 and NGEF.
- NGEF activates RHOA.
- NGEF inhibits RAC1/RAC2/RAC3 and CDC42.
- RASA1 inhibits KRAS/NRAS.
- KRAS/NRAS indirectly activates MAPK3/MAPK1.
- ABL1 activates ENAH.
- EFNB3/EFNB2/EFNB1 activates NCK2 and EPHB1 group (EPHB1, EPHB2, EPHB3, EPHB4, EPHB6).
- EFNB3/EFNB2/EFNB1 binds RGS3.
- RGS3 inhibits GNAI1/GNAI2/GNAI3.
- NCK2 activates PTK2.
- EPHB1 group activates ABL1, RASA1 and NGEF.
- CXCL12 activates CXCR4.
- CXCR4 activates GNAI1/GNAI2/GNAI3.
- SLIT1 activates ROBO2 and ROBO1.
- ROBO1 activates SRGAP2/SRGAP3/SRGAP1 and the complex of NCK2 + PAK1 group.
- The complex of NCK2 + PAK1 group activates RAC1/RAC2/RAC3.
- SRGAP2/SRGAP3/SRGAP1 inhibits CDC42.
- ROBO2 activates SRGAP2/SRGAP3/SRGAP1 and the complex of NCK2 + PAK1 group.
- SLIT2 activates ROBO2 and ROBO1.
- ROBO3 inhibits ROBO1.
- ABL1 activates ENAH, ROBO2 and ROBO1 by phosphorylation.
- PAK1 group binds NCK2.
- SEMA3G group (SEMA3G, SEMA3D, SEMA3C, SEMA3E, SEMA3A, SEMA3B, SEMA3F) activates NRP1.
- L1CAM activates NRP1.
- FES activates PLXNA2 group (PLXNA2, PLXNA3, PLXNA4, PLXNA1) and DPYSL2 by phosphorylation.
- PLXNA2 group activates RAC1/RAC2/RAC3.
- PLXNA2 group binds RND1 and NRP1.
- PAK1 group activates LIMK1/LIMK2 by phosphorylation.
- LIMK1/LIMK2 inhibits CFL1/CFL2/113224772 [CFL] by phosphorylation.
- RND1 inhibits RHOA.
- FYN activates PLXNA2 group and CDK5 by phosphorylation.
- CDK5 activates DPYSL2 by phosphorylation.
- RHOD inhibits RND1.
- RHOD binds PLXNA2 group.
- GSK3B activates DPYSL2 by phosphorylation.
- SEMA4B group (SEMA4B, SEMA4F, SEMA4D, SEMA4G, SEMA4C, SEMA4A) activates PLXNB3/PLXNB2/PLXNB1.
- PLXNB3/PLXNB2/PLXNB1 inhibits RAC1/RAC2/RAC3 and 111519962 [RRAS] group (111519962 [RRAS], 113224120 [RRAS], 113224122 [RRAS], 113224127 [RRAS]).
- PLXNB3/PLXNB2/PLXNB1 binds MET, RND1 and ARHGEF12.
- 111519962 [RRAS] group activates RHOA.
- RHOA indirectly activates RAF1.
- ARHGEF12 activates RHOA.
- RND1 activates RHOA.
- SEMA7A activates PLXNC1 and ITGB1.
- ITGB1 indirectly activates PTK2.
- PTK2 indirectly activates MAPK3/MAPK1.
- SHH activates PTCH1 and BOC.
- PTCH1 activates SMO.
- SMO activates PRKCA.
- SMO indirectly activates Calcium cation.
- Calcium cation activates PRKCA.
- PRKCA activates ILK by phosphorylation.
- BOC activates SMO.
- SMO indirectly activates FYN/SRC by phosphorylation.
- WNT5B/WNT5A activates FZD3 and RYK.
- RYK indirectly activates Calcium cation.
- Calcium cation activates CAMK2G group (CAMK2G, CAMK2D, CAMK2B, CAMK2A).
- FZD3 indirectly activates Calcium cation.
- WNT4 activates FZD3.
- FZD3 indirectly activates PIK3CA group (PIK3CA, PIK3CB, PIK3CD, PIK3R1, PIK3R3, PIK3R2).
- The complex of BMP7 + GDF7 activates the complex of BMPR1B + BMPR2.
- The complex of BMPR1B + BMPR2 activates LIMK1.
- LIMK1 inhibits CFL1/CFL2/113224772 [CFL] by phosphorylation.
- TRPC1 group (TRPC1, TRPC3, TRPC4, TRPC5, TRPC6) activates BMPR2.
- PPP3CB group activates SSH2/SSH3/SSH1.
- SSH2/SSH3/SSH1 activates CFL1/CFL2/113224772 [CFL] by dephosphorylation.
- The complex of PRKCZ + PARD6B/PARD6A/PARD6G + PARD3 inhibits GSK3B by phosphorylation.
- PARD3 binds the complex of PRKCZ + PARD6B/PARD6A/PARD6G.

[Genes]
- WNT4 (111547777): protein Wnt-4 [K00408]
- WNT5B (111520300): protein Wnt-5b [K00444]
- WNT5A (111524378): protein Wnt-5a [K00444]
- PIK3CA (111521403): phosphatidylinositol 4,5-bisphosphate 3-kinase catalytic subunit alpha isoform [K00922; EC 2.7.1.153]
- PIK3CB (111523340): phosphatidylinositol 4,5-bisphosphate 3-kinase catalytic subunit beta isoform [K00922; EC 2.7.1.153]
- PIK3CD (111544647): phosphatidylinositol 4,5-bisphosphate 3-kinase catalytic subunit delta isoform isoform X1 [K00922; EC 2.7.1.153]
- PLCG1 (111553217): 1-phosphatidylinositol 4,5-bisphosphate phosphodiesterase gamma-1 isoform X1 [K01116; EC 3.1.4.11]
- CDK5 (111551516): cyclin-dependent-like kinase 5 [K02090; EC 2.7.11.22]
- FZD3 (111545779): frizzled-3 [K02329]
- PIK3R1 (111539891): phosphatidylinositol 3-kinase regulatory subunit alpha isoform X1 [K02649]
- PIK3R3 (111548774): phosphatidylinositol 3-kinase regulatory subunit gamma [K02649]
- PIK3R2 (111554247): phosphatidylinositol 3-kinase regulatory subunit beta [K02649]
- PRKCA (111542503): protein kinase C alpha type isoform X1 [K02677; EC 2.7.11.13]
- GSK3B (111543871): glycogen synthase kinase-3 beta isoform X1 [K03083; EC 2.7.11.26]
- CXCR4 (111527474): C-X-C chemokine receptor type 4 [K04189]
- PARD3 (111546665): partitioning defective 3 homolog isoform X1 [K04237]
- PPP3CB (111537850): serine/threonine-protein phosphatase 2B catalytic subunit beta isoform isoform X1 [K04348; EC 3.1.3.16]
- PPP3CC (111545684): serine/threonine-protein phosphatase 2B catalytic subunit gamma isoform isoform X1 [K04348; EC 3.1.3.16]
- PPP3CA (111547968): serine/threonine-protein phosphatase 2B catalytic subunit alpha isoform isoform X1 [K04348; EC 3.1.3.16]
- RASA1 (111544466): ras GTPase-activating protein 1 isoform X1 [K04352]
- RAF1 (111546904): RAF proto-oncogene serine/threonine-protein kinase isoform X1 [K04366; EC 2.7.11.1]
- MAPK3 (111525729): mitogen-activated protein kinase 3 isoform X1 [K04371; EC 2.7.11.24]
- MAPK1 (111530673): mitogen-activated protein kinase 1 [K04371; EC 2.7.11.24]
- RAC1 (111530500): ras-related C3 botulinum toxin substrate 1 [K04392]
- CDC42 (111547718): cell division control protein 42 homolog [K04393]
- PAK1 (111540806): serine/threonine-protein kinase PAK 1 isoform X1 [K04409; EC 2.7.11.1]
- PAK2 (111544329): serine/threonine-protein kinase PAK 2 [K04410; EC 2.7.11.1]
- RHOA (111555593): transforming protein RhoA [K04513]
- ROCK1 (111553507): rho-associated protein kinase 1 isoform X1 [K04514; EC 2.7.11.39]
- CAMK2G (111537843): calcium/calmodulin-dependent protein kinase type II subunit gamma isoform X1 [K04515; EC 2.7.11.17]
- CAMK2D (111547908): calcium/calmodulin-dependent protein kinase type II subunit delta isoform X1 [K04515; EC 2.7.11.17]
- CAMK2B (111552236): calcium/calmodulin-dependent protein kinase type II subunit beta isoform X1 [K04515; EC 2.7.11.17]
- CAMK2A (111552636): calcium/calmodulin-dependent protein kinase type II subunit alpha isoform X1 [K04515; EC 2.7.11.17]
- GNAI1 (111552452): guanine nucleotide-binding protein G(i) subunit alpha-1 [K04630]
- GNAI2 (111555442): guanine nucleotide-binding protein G(i) subunit alpha-2 [K04630]
- GNAI3 (111556065): guanine nucleotide-binding protein G(i) subunit alpha [K04630]
- BMPR2 (111547374): bone morphogenetic protein receptor type-2 isoform X1 [K04671; EC 2.7.11.30]
- TRPC1 (111544702): short transient receptor potential channel 1 isoform X1 [K04964]
- TRPC3 (111546232): short transient receptor potential channel 3 isoform X1 [K04966]
- TRPC4 (111540409): short transient receptor potential channel 4 isoform X1 [K04967]
- TRPC5 (111536640): short transient receptor potential channel 5 [K04968]
- TRPC6 (111540062): short transient receptor potential channel 6 [K04969]
- MET (111553422): hepatocyte growth factor receptor [K05099; EC 2.7.10.1]
- EPHA1 (111521548): ephrin type-A receptor 1 isoform X1 [K05102; EC 2.7.10.1]
- EPHA2 (111527303): ephrin type-A receptor 2 isoform X1 [K05103; EC 2.7.10.1]
- EPHA3 (111545130): ephrin type-A receptor 3 isoform X1 [K05104; EC 2.7.10.1]
- EPHA4 (111549076): ephrin type-A receptor 4 isoform X1 [K05105; EC 2.7.10.1]
- EPHA5 (111555794): ephrin type-A receptor 5 isoform X1 [K05106; EC 2.7.10.1]
- EPHA6 (111545147): ephrin type-A receptor 6 isoform X1 [K05107; EC 2.7.10.1]
- EPHA7 (111538022): ephrin type-A receptor 7 isoform X1 [K05108; EC 2.7.10.1]
- EPHA8 (111547775): ephrin type-A receptor 8 [K05109; EC 2.7.10.1]
- EPHB1 (111523372): ephrin type-B receptor 1 [K05110; EC 2.7.10.1]
- EPHB2 (111547710): ephrin type-B receptor 2 [K05111; EC 2.7.10.1]
- EPHB3 (111523149): ephrin type-B receptor 3 [K05112; EC 2.7.10.1]
- EPHB4 (111530187): ephrin type-B receptor 4 isoform X1 [K05113; EC 2.7.10.1]
- EPHB6 (111521531): ephrin type-B receptor 6 isoform X1 [K05114; EC 2.7.10.1]
- RYK (111523352): tyrosine-protein kinase RYK isoform X1 [K05128; EC 2.7.10.1]
- EFNA2 (111526782): ephrin-A2 [K05462]
- EFNA5 (111542672): ephrin-A5 [K05462]
- EFNA4 (111543743): ephrin-A4 isoform X1 [K05462]
- EFNA3 (111543744): ephrin-A3 isoform X1 [K05462]
- EFNA1 (111543746): ephrin-A1 [K05462]
- EFNB3 (111527070): ephrin-B3 [K05463]
- EFNB2 (111546302): ephrin-B2 isoform X1 [K05463]
- EFNB1 (113222381): ephrin-B1 [K05463]
- FYN (111547323): tyrosine-protein kinase Fyn isoform X1 [K05703; EC 2.7.10.2]
- SRC (111553268): proto-oncogene tyrosine-protein kinase Src [K05704; EC 2.7.10.2]
- ITGB1 (111546659): integrin beta-1 [K05719]
- PTK2 (111553372): focal adhesion kinase 1 isoform X1 [K05725; EC 2.7.10.2]
- PAK3 (111536669): serine/threonine-protein kinase PAK 3 [K05733; EC 2.7.11.1]
- PAK4 (111554067): serine/threonine-protein kinase PAK 4 [K05734; EC 2.7.11.1]
- PAK6 (113219483): serine/threonine-protein kinase PAK 6 isoform X1 [K05735; EC 2.7.11.1]
- PAK5 (111546512): serine/threonine-protein kinase PAK 5 [K05736; EC 2.7.11.1]
- LIMK1 (111547044): LIM domain kinase 1 isoform X1 [K05743; EC 2.7.11.1]
- LIMK2 (111521834): LIM domain kinase 2 isoform X1 [K05744; EC 2.7.11.1]
- ENAH (111537084): enabled [K05746]
- CFL1 (111522343): cofilin-1 isoform X1 [K05765]
- CFL2 (111552905): cofilin-2 isoform X1 [K05765]
- 113224772: cofilin-1 [K05765]
- SSH2 (111520835): protein phosphatase Slingshot homolog 2 isoform X1 [K05766; EC 3.1.3.16, 3.1.3.48]
- SSH3 (111522333): protein phosphatase Slingshot homolog 3 isoform X1 [K05766; EC 3.1.3.16, 3.1.3.48]
- SSH1 (111531376): protein phosphatase Slingshot homolog 1 isoform X1 [K05766; EC 3.1.3.16, 3.1.3.48]
- PLCG2 (111552578): 1-phosphatidylinositol 4,5-bisphosphate phosphodiesterase gamma-2 isoform X1 [K05859; EC 3.1.4.11]
- PARD6B (111521039): partitioning defective 6 homolog beta [K06093]
- PARD6A (111541357): partitioning defective 6 homolog alpha isoform X1 [K06093]
- PARD6G (111551023): LOW QUALITY PROTEIN: partitioning defective 6 homolog gamma [K06093]
- PTCH1 (111521696): patched 1 [K06225]
- SMO (111550174): smoothened [K06226]
- PPP3R2 (111536216): calcineurin subunit B type 2 [K06268]
- PPP3R1 (111550575): calcineurin subunit B type 1 isoform X1 [K06268]
- ILK (111524650): integrin-linked protein kinase isoform X1 [K06272; EC 2.7.11.1]
- SEMA4B (111522864): semaphorin-4B isoform X1 [K06521]
- SEMA4F (111523428): semaphorin-4F isoform X1 [K06521]
- SEMA4D (111527966): semaphorin-4D [K06521]
- SEMA4G (111538812): semaphorin-4G [K06521]
- SEMA4C (111542217): semaphorin-4C isoform X1 [K06521]
- SEMA4A (111543782): semaphorin-4A isoform X1 [K06521]
- SEMA7A (111529672): semaphorin-7A [K06529]
- L1CAM (111531955): neural cell adhesion molecule L1 [K06550]
- PLXNC1 (111551908): plexin-C1 [K06572]
- ABL1 (111545838): tyrosine-protein kinase ABL1 isoform X1 [K06619; EC 2.7.10.2]
- NRP1 (111546664): neuropilin-1 isoform X1 [K06724]
- ROBO1 (111521568): roundabout, axon guidance receptor 1 [K06753]
- ROBO2 (111521569): roundabout homolog 2 isoform X1 [K06754]
- ROBO3 (111540284): roundabout, axon guidance receptor 3 [K06755]
- DCC (111539568): deleted in colorectal carcinoma [K06765]
- NEO1 (111526991): neogenin [K06766]
- PLXNA2 (111531163): plexin A [K06820]
- PLXNA3 (111534723): plexin A [K06820]
- PLXNA4 (111539839): plexin A [K06820]
- PLXNA1 (111544745): plexin A [K06820]
- PLXNB3 (111533614): plexin B [K06821]
- PLXNB2 (111548967): plexin B [K06821]
- PLXNB1 (111555523): plexin B [K06821]
- SLIT1 (111538751): slit 1 [K06838]
- SLIT2 (111539187): slit 2 [K06839]
- SEMA3G (111528770): semaphorin 3 [K06840]
- SEMA3D (111552439): semaphorin 3 [K06840]
- SEMA3C (111552442): semaphorin 3 [K06840]
- SEMA3E (111552443): semaphorin 3 [K06840]
- SEMA3A (111552454): semaphorin 3 [K06840]
- SEMA3B (111555444): semaphorin 3 [K06840]
- SEMA3F (111555503): semaphorin 3 [K06840]
- SEMA5B (111544313): semaphorin 5 [K06841]
- SEMA5A (111546733): semaphorin 5 [K06841]
- SEMA6B (111521999): semaphorin 6 [K06842]
- SEMA6A (111530278): semaphorin 6 [K06842]
- SEMA6C (111543639): semaphorin 6 [K06842]
- SEMA6D (111552754): semaphorin 6 [K06842]
- NTN1 (111525463): netrin 1 [K06843]
- NTN3 (111524142): netrin 3 [K06844]
- NTN4 (111554613): netrin 4 [K06845]
- SLIT3 (111547204): slit homolog 3 protein isoform X1 [K06850]
- PTPN11 (111537181): tyrosine-protein phosphatase non-receptor type 11 isoform X1 [K07293; EC 3.1.3.48]
- NCK1 (111523347): cytoplasmic protein NCK1 isoform X1 [K07365]
- ABLIM1 (111538919): actin-binding LIM protein [K07520]
- 111538969: actin-binding LIM protein [K07520]
- ABLIM3 (111552689): actin-binding LIM protein [K07520]
- UNC5A (111521611): netrin receptor unc-5 [K07521]
- UNC5C (111527139): netrin receptor unc-5 [K07521]
- UNC5B (111537887): netrin receptor unc-5 [K07521]
- UNC5D (111544195): netrin receptor unc-5 [K07521]
- NTNG1 (111530132): netrin-G1 [K07522]
- LRRC4C (111521881): netrin-G1 ligand [K07523]
- RGS3 (111550385): regulator of G-protein signalling 3 [K07524]
- NGEF (111523744): neuronal guanine nucleotide exchange factor [K07525]
- SRGAP2 (111522758): SLIT-ROBO Rho GTPase activating protein [K07526]
- SRGAP3 (111546961): SLIT-ROBO Rho GTPase activating protein [K07526]
- SRGAP1 (111551255): SLIT-ROBO Rho GTPase activating protein [K07526]
- FES (111528646): tyrosine-protein kinase Fes\/Fps isoform X1 [K07527; EC 2.7.10.2]
- DPYSL2 (111545728): dihydropyrimidinase-related protein 2 [K07528]
- RHOD (111522357): rho-related GTP-binding protein RhoD isoform X1 [K07530]
- RND1 (111542050): rho-related GTP-binding protein Rho6 [K07531]
- ARHGEF12 (111540253): Rho guanine nucleotide exchange factor 12 [K07532]
- KRAS (111540622): GTPase KRas isoform X1 [K07827]
- NRAS (111549619): GTPase NRas [K07828]
- 111519962: ras-related protein R-Ras [K07829]
- 113224120: ras-related protein R-Ras [K07829]
- 113224122: ras-related protein R-Ras [K07829]
- 113224127: ras-related protein R-Ras [K07829]
- RAC2 (111549042): ras-related C3 botulinum toxin substrate 2 [K07860]
- RAC3 (111527658): ras-related C3 botulinum toxin substrate 3 isoform X2 [K07861]
- CXCL12 (111531323): stromal cell-derived factor 1 isoform X1 [K10031]
- SHH (111551526): sonic hedgehog protein [K11988]
- MYL5 (111539037): myosin light chain 5 isoform X1 [K12753]
- MYL9 (111548199): myosin regulatory light polypeptide 9 [K12755]
- MYL12B (111553582): myosin regulatory light chain 12B [K12757]
- MYL12A (111553583): myosin regulatory light chain 12A [K12757]
- BMPR1B (111527133): bone morphogenetic protein receptor type-1B [K13578; EC 2.7.11.30]
- LRRC4 (111550150): netrin-G2 ligand [K16351]
- NTNG2 (111545819): netrin-G2 [K16359]
- BMP7 (111555680): bone morphogenetic protein 7 [K16621]
- NFATC2 (111521034): nuclear factor of activated T-cells, cytoplasmic 2 isoform X1 [K17332]
- NFATC3 (111541379): nuclear factor of activated T-cells, cytoplasmic 3 isoform X1 [K17333]
- NFATC4 (111552902): nuclear factor of activated T-cells, cytoplasmic 4 isoform X1 [K17334]
- ROCK2 (111532006): rho-associated protein kinase 2 [K17388; EC 2.7.11.39]
- PRKCZ (111544572): protein kinase C zeta type isoform X1 [K18952; EC 2.7.11.13]
- NCK2 (111542152): cytoplasmic protein NCK2 isoform X1 [K19862]
- GDF7 (111554423): growth differentiation factor 7 [K20013]
- BOC (111543386): brother of CDO [K20020]
- RGMA (111548410): repulsive guidance molecule A [K23096]
